# Nucleotide metabolism > deoxynucleotides > catabolism

Organism: Aquilegia oxysepala
Source: MapMan bin assignment (PLAZA 5.0)

Nucleotide metabolism > deoxynucleotides > catabolism > dCMP deaminase (1):
Aqoxy5G03376

Nucleotide metabolism > deoxynucleotides > catabolism > deoxyuridine triphosphatase (DUT) (1):
Aqoxy2G01756

Nucleotide metabolism > deoxynucleotides > catabolism > deoxyguanidine triphosphatase (VEN4) (1):
Aqoxy3G02981

Identifier: 6.3.3
Parent bin: Nucleotide metabolism > deoxynucleotides
Child terms with annotated genes: Nucleotide metabolism > deoxynucleotides > catabolism > dCMP deaminase (1); Nucleotide metabolism > deoxynucleotides > catabolism > deoxyuridine triphosphatase (DUT) (1); Nucleotide metabolism > deoxynucleotides > catabolism > deoxyguanidine triphosphatase (VEN4) (1)
